One subsystem of Aeromonas_bestiarum_S12_bc12_testmultiplegenomes (TheMEMOLab/SalmonMicrobialGenomeAtlas_SMGA), a genome-scale metabolic model of Aeromonas bestiarum: 3 reactions and 3 genes.
The model file names no subsystems; reactions are grouped by the subsystem or pathway that their identifiers have in BiGG, VMH, KEGG or MetaCyc, so a group may be only a fragment of its pathway.

1. glutamate racemase, EC 5.1.1.3
   L-Glutamate <=> D-Glutamate  (cytosol)
   Genes: Aeromonas_bestiarum_S12_bc12__testmultiplegenomes.RAST.CDS.4357

2. UDP N acetylmuramoyl L alanine D glutamate ligaseADP forming, EC 6.3.2.9
   ATP + D-Glutamate + UDP-N-acetylmuramoyl-L-alanine => H+ + ADP + Phosphate + UDP-N-acetylmuramoyl-L-alanyl-D-glutamate  (cytosol)
   Genes: Aeromonas_bestiarum_S12_bc12__testmultiplegenomes.RAST.CDS.368

3. UDP N acetylmuramate L alanine ligase ADP forming, EC 6.3.2.8
   ATP + L-Alanine + UDP-N-acetylmuramate => H+ + ADP + Phosphate + UDP-N-acetylmuramoyl-L-alanine  (cytosol)
   Genes: Aeromonas_bestiarum_S12_bc12__testmultiplegenomes.RAST.CDS.371

Subsystem: D-Glutamine and D-glutamate metabolism